Mureine biosynthesis in Thermomonospora curvata DSM 43183

Genome GCF_000024385.1 (Actinomycetota); 11 of 11 orthologous groups present.

- MurA, UDP-N-acetylglucosamine enolpyruvyl transferase (COG0766; EC 2.5.1.7): TCUR_RS00960 (WP_041440490.1, 428 aa)
- MurB, UDP-N-acetylmuramate dehydrogenase (COG0812; 1.3.1.98): TCUR_RS21430 (WP_012854671.1, 358 aa)
- MurC, UDP-N-acetylmuramate-alanine ligase (COG0773; EC 6.3.2.8): TCUR_RS14420 (WP_012853251.1, 471 aa)
- MurD, UDP-N-acetylmuramoylalanine-D-glutamate ligase (COG0771; EC 6.3.2.9): TCUR_RS14435 (WP_041439769.1, 474 aa)
- MurE, UDP-N-acetylmuramyl tripeptide synthase (COG0769; EC 6.3.2.13): TCUR_RS03195 (WP_012851027.1, 412 aa), TCUR_RS14450 (WP_041439772.1, 514 aa)
- MurF, UDP-N-acetylmuramyl pentapeptide synthase (COG0770; EC 6.3.2.10): TCUR_RS14445 (WP_012853256.1, 475 aa)
- Rfe, UDP-N-acetylmuramyl pentapeptide phosphotransferase/UDP-N-acetylglucosamine-1-phosphate transferase (COG0472; EC 2.7.8.13): TCUR_RS14440 (WP_217265530.1, 344 aa), TCUR_RS19305 (WP_012854238.1, 383 aa)
- MurG, UDP-N-acetylglucosamine:LPS N-acetylglucosamine transferase (COG0707; EC 2.4.1.227): TCUR_RS14425 (WP_012853252.1, 364 aa)
- MurI, Glutamate racemase (COG0796; EC 5.1.1.3): TCUR_RS19020 (WP_012854180.1, 270 aa)
- DdlA, D-alanine-D-alanine ligase (COG1181; EC 6.3.2.4): TCUR_RS17030 (WP_012853777.1, 336 aa), TCUR_RS24385 (WP_012855272.1, 319 aa)
- Alr, Alanine racemase (COG0787; EC 5.1.1.1): TCUR_RS20950 (WP_012854577.1, 375 aa)
